(Kdo)2-lipid A biosynthesis I (E. coli)

Organism: Rhodobacter sphaeroides 2.4.1
Source: GCF_000012905Cyc 28.1 (computationally predicted pathway/genome database)

Steps:
1. a dodecanoyl-[acp] + α-Kdo-(2->4)-α-Kdo-(2->6)-lipid IVA (E. coli) => α-Kdo-(2->4)-α-Kdo-(2->6)-(lauroyl)-lipid IVA (E. coli) + a soluble [acyl-carrier protein] (EC 2.3.1.241; LAUROYLACYLTRAN-RXN)
   enzyme: putative lipid A biosynthesis lauroyl acyltransferase, encoded by RSP_2219
2. a myristoyl-[acp] + α-Kdo-(2->4)-α-Kdo-(2->6)-(lauroyl)-lipid IVA (E. coli) => α-D-Kdo-(2→4)-α-D-Kdo-(2→6)-lipid A (E. coli) + a soluble [acyl-carrier protein] (EC 2.3.1.243; MYRISTOYLACYLTRAN-RXN)
   no enzyme is linked to this step in the database

Genes (1): RSP_2219

Identifier: KDO-LIPASYN-PWY
Pathway class: Kdo-lipid A biosynthesis
Linked pathways: α-Kdo-(2->4)-α-Kdo-(2->6)-lipid IVA (E. coli) -> Kdo transfer to lipid IVA I (E. coli)
Evidence: computational
